L-tryptophan biosynthesis in Desulfuromonas acetoxidans DSM 684

Class: Amino-acid biosynthesis. Proteins placed by automatic annotation (unreviewed entries).

Sub-pathway: L-tryptophan from chorismate
Step 1 of 5: anthranilate synthase (EC 4.1.3.27). Genes: trpE (Dace_0567, Q1JXZ9)
  chorismate + L-glutamine = anthranilate + pyruvate + L-glutamate + H(+) [RHEA:21732]
Step 2 of 5: anthranilate phosphoribosyltransferase (EC 2.4.2.18). Genes: trpD (Dace_0565, Q1JY01)
  N-(5-phospho-beta-D-ribosyl)anthranilate + diphosphate = 5-phospho-alpha-D-ribose 1-diphosphate + anthranilate [RHEA:11768]
Step 3 of 5: phosphoribosylanthranilate isomerase (EC 5.3.1.24). Genes: trpF (Dace_0563, Q1JY03)
  N-(5-phospho-beta-D-ribosyl)anthranilate = 1-(2-carboxyphenylamino)-1-deoxy-D-ribulose 5-phosphate [RHEA:21540]
Step 4 of 5: indole-3-glycerol-phosphate synthase (EC 4.1.1.48). Genes: trpC (Dace_0564, Q1JY02)
  1-(2-carboxyphenylamino)-1-deoxy-D-ribulose 5-phosphate + H(+) = (1S,2R)-1-C-(indol-3-yl)glycerol 3-phosphate + CO2 + H2O [RHEA:23476]
Step 5 of 5: tryptophan synthase (EC 4.2.1.20). Genes: trpB (Dace_0562, Q1JY04), trpA (Dace_0559, Q1JY07), trpB (Dace_2705, Q1K229)
  (1S,2R)-1-C-(indol-3-yl)glycerol 3-phosphate + L-serine = D-glyceraldehyde 3-phosphate + L-tryptophan + H2O [RHEA:10532]
